# Pinene, camphor and geraniol degradation - Flavobacterium anhuiense
KEGG pathway fjg00907
Organism: Flavobacterium anhuiense (Prokaryotes > Bacteria > Bacteroidota > Flavobacterium)
The steps and any description are KEGG's general ones. This genome's genes are matched to them by orthology.
Class: Metabolism > Metabolism of terpenoids and polyketides

[Reactions]
- 3-Hydroxy-3-(4-methylpent-3-en-1-yl)glutaryl-CoA => 7-Methyl-3-oxo-6-octenoyl-CoA. 3-Hydroxy-3-(4-methylpent-3-en-1-yl)glutaryl-CoA <=> 7-Methyl-3-oxo-6-octenoyl-CoA + Acetate (R08090, EC 4.1.3.4). Catalysed by hydroxymethylglutaryl-CoA lyase: yngG (BB050_00430).
- 7-Methyl-3-oxo-6-octenoyl-CoA => 5-Methylhex-4-enoyl-CoA. 7-Methyl-3-oxo-6-octenoyl-CoA + CoA <=> 5-Methylhex-4-enoyl-CoA + Acetyl-CoA (R08091, EC 2.3.1.16). Catalysed by acetyl-CoA acyltransferase: fadA (BB050_02847).
- 5-Methyl-3-oxo-4-hexenoyl-CoA => 3-Methylcrotonyl-CoA. 5-Methyl-3-oxo-4-hexenoyl-CoA + CoA <=> 3-Methylcrotonyl-CoA + Acetyl-CoA (R08095, EC 2.3.1.16). Catalysed by acetyl-CoA acyltransferase: fadA.
